One subsystem of 16bestgem Nannochloropsis gaditana, a genome-scale metabolic model of Microchloropsis gaditana: 6 reactions and 21 genes.

1. fumarate hydratase
   (S)-malate <-> fumarate + H2O  (cytosol)
   Genes: (Naga_100031g3) or (Naga_100240g2) or (Naga_100111g11) or (Naga_100003g62) or (Naga_100021g21)

2. RXN-14971
   an electron-transfer quinone + succinate <-> an electron-transfer quinol + fumarate  (cytosol)
   Genes: (Naga_100001g42) or (Naga_100024g37) or (Naga_100305g3) or (Naga_100319g6) or (Naga_100015g37)

3. IDH (ambiguous)
   D-threo-isocitrate + NADP+ <-> 2-oxoglutarate + CO2 + NADPH  (cytosol)
   Genes: Naga_100022g53

4. malate dehydrogenase
   (S)-malate + NAD+ <-> oxaloacetate + NADH + H+  (cytosol)
   Genes: (Naga_101068g1) or (Naga_100008g23) or (Naga_101050g3) or (Naga_100855g2) or (Naga_100256g6)

5. citrate synthase
   acetyl-CoA + H2O + oxaloacetate -> citrate + CoA + H+  (cytosol)
   Genes: (Naga_100030g22) or (Naga_100015g11) or (Naga_100174g4)

6. Succinate-semialdehyde:NADP+ oxidoreductase
   succinate semialdehyde + NADP+ + H2O -> succinate + NADPH + 2 H+  (cytosol)
   Genes: (Naga_100031g34) or (Naga_100009g74)

Subsystem: TCA cycle IV (2-oxoglutarate decarboxylase)